One subsystem of EMBL GEMs Nostoc piscinale CENA21, a genome-scale metabolic model of Nostoc piscinale CENA21: 31 reactions and 2 genes.
The model file names no subsystems; reactions are grouped by the subsystem or pathway that their identifiers have in BiGG, VMH, KEGG or MetaCyc, so a group may be only a fragment of its pathway.

1. L-arginine transport via diffusion (extracellular to periplasm)
   L-Arginine [extracellular space] ⇌ L-Arginine [periplasm]

2. L-aspartate transport via diffusion (extracellular to periplasm)
   L-Aspartate [extracellular space] ⇌ L-Aspartate [periplasm]

3. Cadmium (Cd+2) transport via diffusion (extracellular to periplasm)
   Cadmium [extracellular space] ⇌ Cadmium [periplasm]

4. Chloride (Cl-1) transport via diffusion (extracellular to periplasm)
   Chloride [extracellular space] ⇌ Chloride [periplasm]

5. Copper (Cu+2) transport via diffusion (extracellular to periplasm)
   Cu2+ [extracellular space] ⇌ Cu2+ [periplasm]

6. D-Alanine transport via diffusion (extracellular to periplasm)
   D-Alanine [extracellular space] ⇌ D-Alanine [periplasm]

7. D-arabinose transport via diffusion (extracellular to periplasm)
   D Arabinose [extracellular space] ⇌ D Arabinose [periplasm]
   Genes: WP_062288538.1

8. Ethanesulfonate transport via diffusion (extracellular to periplasm)
   Ethanesulfonate [extracellular space] ⇌ Ethanesulfonate [periplasm]

9. Formamide transport via diffusion extracellular to periplasm
   Formamide [extracellular space] ⇌ Formamide [periplasm]

10. D-glucose 1-phosphate transport via diffusion
   D-Glucose 1-phosphate [extracellular space] ⇌ D-Glucose 1-phosphate [periplasm]

11. D-galactose 1-phosphate transport via diffusion (extracellular to periplasm)
   Alpha-D-Galactose 1-phosphate [extracellular space] ⇌ Alpha-D-Galactose 1-phosphate [periplasm]

12. D-glucuronat transport via diffusion (extracellular to periplasm)
   D-Glucuronate [extracellular space] ⇌ D-Glucuronate [periplasm]

13. Glycerol-3-phosphate transport via diffusion (extracellular to periplasm)
   Glycerol 3-phosphate [extracellular space] ⇌ Glycerol 3-phosphate [periplasm]

14. Glutathione transport via diffusion (extracellular to periplasm)
   Reduced glutathione [extracellular space] ⇌ Reduced glutathione [periplasm]

15. H2O transport via diffusion (extracellular to periplasm)
   H2O [extracellular space] ⇌ H2O [periplasm]
   Genes: WP_062295251.1 (can also be spontaneous)

16. H2s transport via diffusion (extracellular to periplasm)
   Hydrogen sulfide [extracellular space] ⇌ Hydrogen sulfide [periplasm]

17. L-histidine transport via diffusion (extracellular to periplasm)
   L-Histidine [extracellular space] ⇌ L-Histidine [periplasm]

18. L-isoleucine transport via diffusion (extracellular to periplasm)
   L-Isoleucine [extracellular space] ⇌ L-Isoleucine [periplasm]

19. Isethionate transport via diffusion (extracellular to periplasm)
   Isethionic acid [extracellular space] ⇌ Isethionic acid [periplasm]

20. L-leucine transport via diffusion (extracellular to periplasm)
   L-Leucine [extracellular space] ⇌ L-Leucine [periplasm]

21. L-methionine transport via diffusion (extracellular to periplasm)
   L-Methionine [extracellular space] ⇌ L-Methionine [periplasm]

22. Manganese (Mn+2) transport via diffusion (extracellular to periplasm)
   Mn2+ [extracellular space] ⇌ Mn2+ [periplasm]

23. Methanesulfonate transport via diffusion (extracellular to periplasm)
   Methanesulfonate [extracellular space] ⇌ Methanesulfonate [periplasm]

24. Ammonia transport via diffusion (extracellular to periplasm)
   Ammonium [extracellular space] ⇌ Ammonium [periplasm]
   Genes: none (spontaneous)

25. Nitrate transport via diffusion (extracellular to periplasm)
   Nitrate [extracellular space] ⇌ Nitrate [periplasm]

26. L-proline transport via diffusion (extracellular to periplasm)
   L-Proline [extracellular space] ⇌ L-Proline [periplasm]

27. Putrescine transport via diffusion (extracellular to periplasm)
   Putrescine [extracellular space] ⇌ Putrescine [periplasm]

28. Raffinose transport transport via diffusion extracellular to periplasm
   Raffinose [extracellular space] ⇌ Raffinose [periplasm]
   Genes: WP_062288538.1

29. Sulfate transport via diffusion (extracellular to periplasm)
   Sulfate [extracellular space] ⇌ Sulfate [periplasm]

30. Taurine transport via diffusion (extracellular to periplasm)
   Taurine [extracellular space] ⇌ Taurine [periplasm]

31. L-valine transport via diffusion (extracellular to periplasm)
   L-Valine [extracellular space] ⇌ L-Valine [periplasm]

Subsystem: Transport, Outer Membrane Porin